L-proline degradation into L-glutamate in Marinobacter confluentis

Class: Amino-acid degradation. Proteins placed by automatic annotation (unreviewed entries).

Sub-pathway: L-glutamate from L-proline
Step 2 of 2: L-glutamate gamma-semialdehyde dehydrogenase (EC 1.2.1.88); proline dehydrogenase (EC 1.5.5.2). Genes: putA (E5Q11_07875, A0A4Z1BRF1), putA (E5Q11_01905, A0A4Z1C6V4)
  L-glutamate 5-semialdehyde + NAD(+) + H2O = L-glutamate + NADH + 2 H(+) [RHEA:30235]
  L-proline + a quinone = (S)-1-pyrroline-5-carboxylate + a quinol + H(+) [RHEA:23784]
